One subsystem of Aliivibrio_sp__A31_bc75__testmultiplegenomes_RAST_fbamodel_SEED_model (TheMEMOLab/SalmonMicrobialGenomeAtlas_SMGA), a genome-scale metabolic model of Aliivibrio sp.: 12 reactions and 10 genes.
The model file names no subsystems; reactions are grouped by the subsystem or pathway that their identifiers have in BiGG, VMH, KEGG or MetaCyc, so a group may be only a fragment of its pathway.

1. 1-Deoxy-D-xylulose-5-phosphate isomeroreductase, EC 1.1.1.267
   NADP + 2-C-methyl-D-erythritol4-phosphate ⇌ NADPH + H+ + 1-deoxy-D-xylulose5-phosphate  (cytosol_0)
   Genes: Aliivibrio_sp._A31_bc75__testmultiplegenomes.RAST.CDS.2492

2. Mevalonate NADP plus oxidoreductase CoA acylating, EC 1.1.1.34
   2 NADPH + 2 H+ + HMG-CoA → 2 NADP + CoA + Mevalonic acid  (cytosol_0)
   Genes: Aliivibrio_sp._A31_bc75__testmultiplegenomes.RAST.CDS.3874

3. 1-hydroxy-2-methyl-2-(E)-butenyl 4-diphosphate reductase (dmpp), EC 1.17.1.2
   NADH + H+ + 1-Hydroxy-2-methyl-2-butenyl 4-diphosphate → H2O + NAD + DMAPP  (cytosol_0)
   Genes: Aliivibrio_sp._A31_bc75__testmultiplegenomes.RAST.CDS.1418

4. Isopentenyl-diphosphate delta3-delta2-isomerase, EC 5.3.3.2
   Isopentenyldiphosphate ⇌ DMAPP  (cytosol_0)
   Genes: Aliivibrio_sp._A31_bc75__testmultiplegenomes.RAST.CDS.3635 or Aliivibrio_sp._A31_bc75__testmultiplegenomes.RAST.CDS.2295

5. Dimethylallyl-diphosphate:isopentenyl-diphosphate, EC 2.5.1.1
   Isopentenyldiphosphate + DMAPP → PPi + H+ + Geranyldiphosphate  (cytosol_0)
   Genes: Aliivibrio_sp._A31_bc75__testmultiplegenomes.RAST.CDS.1161

6. Geranyl-diphosphate:isopentenyl-diphosphate geranyltrans-transferase, EC 2.5.1.10
   Isopentenyldiphosphate + Geranyldiphosphate → PPi + H+ + Farnesyldiphosphate  (cytosol_0)
   Genes: Aliivibrio_sp._A31_bc75__testmultiplegenomes.RAST.CDS.1161

7. 2E 6E farnesyl diphosphate isopentenyl diphosphate farnesyltranstransferase adding 5 isopentenyl units, EC 2.5.1.90
   5 Isopentenyldiphosphate + Farnesyldiphosphate → 5 PPi + 5 H+ + Farnesylfarnesylgeraniol  (cytosol_0)
   Genes: Aliivibrio_sp._A31_bc75__testmultiplegenomes.RAST.CDS.1619

8. CTP: 2-C-Methyl-D-erythritol 4-phosphate cytidylyltransferase, EC 2.7.7.60
   CTP + 2-C-methyl-D-erythritol4-phosphate → PPi + 4--cytidine5-diphospho-2-C-methyl-D-erythritol  (cytosol_0)
   Genes: Aliivibrio_sp._A31_bc75__testmultiplegenomes.RAST.CDS.2407

9. ATP 4 Cytidine 5 diphospho 2 C methyl D erythritol 2 phosphotransferase, EC 2.7.1.148
   ATP + 4--cytidine5-diphospho-2-C-methyl-D-erythritol → ADP + H+ + 2-phospho-4--cytidine5-diphospho-2-C-methyl-D-erythritol  (cytosol_0)
   Genes: Aliivibrio_sp._A31_bc75__testmultiplegenomes.RAST.CDS.1107

10. 2 Phospho 4 cytidine 5 diphospho 2 C methyl D erythritol CMP lyase cyclizing, EC 4.6.1.12
   2-phospho-4--cytidine5-diphospho-2-C-methyl-D-erythritol ⇌ CMP + 2-C-methyl-D-erythritol2-4-cyclodiphosphate  (cytosol_0)
   Genes: Aliivibrio_sp._A31_bc75__testmultiplegenomes.RAST.CDS.2408

11. isopentenyl-diphosphate:NAD(P)+ oxidoreductase, EC 1.17.1.2
   NADPH + H+ + 1-Hydroxy-2-methyl-2-butenyl 4-diphosphate → H2O + NADP + Isopentenyldiphosphate  (cytosol_0)
   Genes: Aliivibrio_sp._A31_bc75__testmultiplegenomes.RAST.CDS.1418

12. 2E 6E farnesyl diphosphate isopentenyl diphosphate cistransferase adding 8 isopentenyl units, EC 2.5.1.31
   7 Isopentenyldiphosphate + trans,trans,cis-Geranylgeranyl diphosphate → Bactoprenyl diphosphate + 7 PPi + 7 H+  (cytosol_0)
   Genes: unknown gene

Subsystem: Terpenoid backbone biosynthesis